A KEGG organism pathway
Organism: Bacterioplanes sanyensis (Prokaryotes > Bacteria > other Gammaproteobacteria > Bacterioplanes)
Derived from the reference map by orthology, which does not show that the pathway is active here.

Reaction sequence 1
1. L-Glutamate => L-Glutamyl 5-phosphate. ATP + L-Glutamate <=> ADP + L-Glutamyl 5-phosphate (R00239, EC 2.7.2.11). Catalysed by glutamate 5-kinase: CHH28_09545.
2. L-Glutamyl 5-phosphate => L-Glutamate 5-semialdehyde. L-Glutamate 5-semialdehyde + Orthophosphate + NADP+ <=> L-Glutamyl 5-phosphate + NADPH + H+ (R03313, EC 1.2.1.41). Catalysed by glutamate-5-semialdehyde dehydrogenase: CHH28_19550.
3. L-Glutamate 5-semialdehyde <=> (S)-1-Pyrroline-5-carboxylate. L-Glutamate 5-semialdehyde <=> (S)-1-Pyrroline-5-carboxylate + H2O (R03314). Non-enzymatic.
4. (S)-1-Pyrroline-5-carboxylate <=> L-Proline. L-Proline + NADP+ <=> (S)-1-Pyrroline-5-carboxylate + NADPH + H+ (R01251, EC 1.5.1.2). Catalysed by pyrroline-5-carboxylate reductase: CHH28_05350.

Reaction sequence 2 (genes listed for only part of it)
1. Putrescine => N-Acetylputrescine. Reaction R01156. No gene is listed for this step.
2. N-Acetylputrescine => N4-Acetylaminobutanal. N-Acetylputrescine + H2O + Oxygen <=> N4-Acetylaminobutanal + Ammonia + Hydrogen peroxide (R04025, EC 1.4.3.4). Catalysed by monoamine oxidase: CHH28_02305.
3. N4-Acetylaminobutanal => 4-Acetamidobutanoate. N4-Acetylaminobutanal + NAD+ + H2O <=> 4-Acetamidobutanoate + NADH + H+ (R05050, EC 1.2.1.3). Catalysed by aldehyde dehydrogenase (NAD+): CHH28_00815.
4. 4-Acetamidobutanoate => 4-Aminobutanoate. Reaction R01987. No gene is listed for this step.

Reaction sequence 3
1. L-Proline => (S)-1-Pyrroline-5-carboxylate. L-Proline + Quinone <=> (S)-1-Pyrroline-5-carboxylate + Hydroquinone (R01253, EC 1.5.5.2). Catalysed by RHH-type transcriptional regulator, proline utilization regulon repressor / proline dehydrogenase / delta 1-pyrroline-5-carboxylate dehydrogenase: CHH28_19155.
2. (S)-1-Pyrroline-5-carboxylate <=> L-Glutamate 5-semialdehyde. L-Glutamate 5-semialdehyde <=> (S)-1-Pyrroline-5-carboxylate + H2O (R03314). Non-enzymatic.
3. L-Glutamate 5-semialdehyde => L-Glutamate. L-Glutamate 5-semialdehyde + NADP+ + H2O <=> L-Glutamate + NADPH + H+ (R13148, EC 1.2.1.88). Catalysed by RHH-type transcriptional regulator, proline utilization regulon repressor / proline dehydrogenase / delta 1-pyrroline-5-carboxylate dehydrogenase: CHH28_19155.

Reaction sequence 4 (genes listed for only part of it)
1. L-Arginine => N2-Succinyl-L-arginine. Succinyl-CoA + L-Arginine <=> CoA + N2-Succinyl-L-arginine (R00832, EC 2.3.1.109). Catalysed by arginine N-succinyltransferase: CHH28_00675, astA (CHH28_00705).
2. N2-Succinyl-L-arginine => N2-Succinyl-L-ornithine. N2-Succinyl-L-arginine + 2 H2O <=> N2-Succinyl-L-ornithine + CO2 + 2 Ammonia (R04189, EC 3.5.3.23). Catalysed by succinylarginine dihydrolase: astB (CHH28_00680).
3. N2-Succinyl-L-ornithine => N-Succinyl-L-glutamate 5-semialdehyde. Reaction R04217. No gene is listed for this step.
4. N-Succinyl-L-glutamate 5-semialdehyde => N-Succinyl-L-glutamate. N-Succinyl-L-glutamate 5-semialdehyde + NAD+ + H2O <=> N-Succinyl-L-glutamate + NADH + H+ (R05049, EC 1.2.1.71). Catalysed by succinylglutamic semialdehyde dehydrogenase: astD (CHH28_00700).
5. N-Succinyl-L-glutamate => L-Glutamate. N-Succinyl-L-glutamate + H2O <=> L-Glutamate + Succinate (R00411, EC 3.5.1.96). Catalysed by succinylglutamate desuccinylase: astE (CHH28_00720).

Reaction sequence 5 (genes listed for only part of it)
1. L-Arginine => Agmatine. L-Arginine <=> Agmatine + CO2 (R00566, EC 4.1.1.19). Catalysed by arginine decarboxylase: CHH28_05435.
2. Agmatine => Putrescine. Reaction R01157. No gene is listed for this step.
3. New starting compound: S-Adenosyl-L-methionine => S-Adenosylmethioninamine. S-Adenosyl-L-methionine + H+ <=> S-Adenosylmethioninamine + CO2 (R00178, EC 4.1.1.50). Catalysed by S-adenosylmethionine decarboxylase: CHH28_08005.
4. S-Adenosylmethioninamine + Putrescine => Spermidine. S-Adenosylmethioninamine + Putrescine <=> 5'-Methylthioadenosine + Spermidine (R01920, EC 2.5.1.16). Catalysed by spermidine synthase: CHH28_05430.

Further reactions
- (S)-1-Pyrroline-5-carboxylate <=> L-Proline. L-Proline + NAD+ <=> (S)-1-Pyrroline-5-carboxylate + NADH + H+ (R01248, EC 1.5.1.2). Catalysed by pyrroline-5-carboxylate reductase: CHH28_05350.
- L-Ornithine => Putrescine. L-Ornithine <=> Putrescine + CO2 (R00670, EC 4.1.1.17). Catalysed by ornithine decarboxylase: CHH28_07000.
- 4-Guanidinobutanamide => 4-Guanidinobutanoate. 4-Guanidinobutanamide + H2O <=> 4-Guanidinobutanoate + Ammonia (R03180, EC 3.5.1.4). Catalysed by amidase: CHH28_12345.
- N-Carbamoylputrescine => Putrescine. N-Carbamoylputrescine + H2O <=> Putrescine + CO2 + Ammonia (R01152, EC 3.5.1.53). Catalysed by N-carbamoylputrescine amidase: CHH28_15490.
- 4-Aminobutyraldehyde => 4-Aminobutanoate. 4-Aminobutyraldehyde + NADP+ + H2O <=> 4-Aminobutanoate + NADPH + H+ (R01986, EC 1.2.1.3). Catalysed by aldehyde dehydrogenase (NAD+): CHH28_00815.
- 4-Aminobutyraldehyde => 4-Aminobutanoate. 4-Aminobutyraldehyde + NAD+ + H2O <=> 4-Aminobutanoate + NADH + H+ (R02549, EC 1.2.1.3). Catalysed by aldehyde dehydrogenase (NAD+): CHH28_00815.
- Putrescine => N-Acetylputrescine. Acetyl-CoA + Putrescine <=> CoA + N-Acetylputrescine (R01154, EC 2.3.1.57). Catalysed by diamine N-acetyltransferase: CHH28_06970, CHH28_07110.
- L-Glutamate 5-semialdehyde => L-Glutamate. L-Glutamate 5-semialdehyde + NAD+ + H2O <=> L-Glutamate + NADH + H+ (R00245, EC 1.2.1.88). Catalysed by RHH-type transcriptional regulator, proline utilization regulon repressor / proline dehydrogenase / delta 1-pyrroline-5-carboxylate dehydrogenase: CHH28_19155.
- (S)-1-Pyrroline-5-carboxylate => L-Glutamate. (S)-1-Pyrroline-5-carboxylate + NAD+ + 2 H2O <=> L-Glutamate + NADH + H+ (R00707, EC 1.2.1.88). Catalysed by RHH-type transcriptional regulator, proline utilization regulon repressor / proline dehydrogenase / delta 1-pyrroline-5-carboxylate dehydrogenase: CHH28_19155.
- L-1-Pyrroline-3-hydroxy-5-carboxylate => Hydroxyproline. Hydroxyproline + NAD+ <=> L-1-Pyrroline-3-hydroxy-5-carboxylate + NADH + H+ (R03291, EC 1.5.1.2). Catalysed by pyrroline-5-carboxylate reductase: CHH28_05350.
- L-1-Pyrroline-3-hydroxy-5-carboxylate => Hydroxyproline. Hydroxyproline + NADP+ <=> L-1-Pyrroline-3-hydroxy-5-carboxylate + NADPH + H+ (R03293, EC 1.5.1.2). Catalysed by pyrroline-5-carboxylate reductase: CHH28_05350.
- L-4-Hydroxyglutamate semialdehyde => L-erythro-4-Hydroxyglutamate. L-erythro-4-Hydroxyglutamate + NADH + H+ <=> L-4-Hydroxyglutamate semialdehyde + NAD+ + H2O (R05051, EC 1.2.1.88). Catalysed by RHH-type transcriptional regulator, proline utilization regulon repressor / proline dehydrogenase / delta 1-pyrroline-5-carboxylate dehydrogenase: CHH28_19155.
- L-erythro-4-Hydroxyglutamate => (4R)-4-Hydroxy-2-oxoglutarate. L-erythro-4-Hydroxyglutamate + 2-Oxoglutarate <=> (4R)-4-Hydroxy-2-oxoglutarate + L-Glutamate (R05052, EC 2.6.1.1). Catalysed by aspartate aminotransferase: CHH28_17515; aspartate aminotransferase: CHH28_13595.
- L-1-Pyrroline-3-hydroxy-5-carboxylate => L-erythro-4-Hydroxyglutamate. L-1-Pyrroline-3-hydroxy-5-carboxylate + NAD+ + 2 H2O <=> L-erythro-4-Hydroxyglutamate + NADH + H+ (R04444, EC 1.2.1.88). Catalysed by RHH-type transcriptional regulator, proline utilization regulon repressor / proline dehydrogenase / delta 1-pyrroline-5-carboxylate dehydrogenase: CHH28_19155.
- L-1-Pyrroline-3-hydroxy-5-carboxylate => L-erythro-4-Hydroxyglutamate. L-1-Pyrroline-3-hydroxy-5-carboxylate + NADP+ + 2 H2O <=> L-erythro-4-Hydroxyglutamate + NADPH + H+ (R04445, EC 1.2.1.88). Catalysed by RHH-type transcriptional regulator, proline utilization regulon repressor / proline dehydrogenase / delta 1-pyrroline-5-carboxylate dehydrogenase: CHH28_19155.

This pathway is Arginine and proline metabolism - Bacterioplanes sanyensis.
KEGG pathway bsan00330
Class: Metabolism > Amino acid metabolism

Modules complete in this genome
- GABA biosynthesis, eukaryotes, putrescine => GABA (M00135)
- Proline biosynthesis, glutamate => proline (M00015)
- Proline degradation, proline => glutamate (M00970)
